Organism: Psychrobacter frigidicola. Proteins placed by automatic annotation (unreviewed entries).

Sub-pathway: malonyl-CoA from acetyl-CoA
Step 1 of 1: biotin carboxylase (EC 6.3.4.14). Genes: accC (ES754_02950, A0A5C7A3F4)
  N(6)-biotinyl-L-lysyl-[protein] + hydrogencarbonate + ATP = N(6)-carboxybiotinyl-L-lysyl-[protein] + ADP + phosphate + H(+) [RHEA:13501]
Step 1 of 1: acetyl-CoA carboxytransferase (EC 2.1.3.15). Genes: accA (ES754_07870, A0A5C7A0K5), accD (ES754_10275, A0A5C7A4D8)
  N(6)-carboxybiotinyl-L-lysyl-[protein] + acetyl-CoA = N(6)-biotinyl-L-lysyl-[protein] + malonyl-CoA [RHEA:54728]

Pathway: malonyl-CoA biosynthesis (lipid metabolism) in Psychrobacter frigidicola.
